Organism: Xanthomonas pisi. Proteins placed by automatic annotation (unreviewed entries).

Sub-pathway: 5-aminolevulinate from L-glutamyl-tRNA(Glu)
Step 1 of 2: glutamyl-tRNA reductase (EC 1.2.1.70). Genes: hemA (XpiCFBP4643_01190, A0A2S7D8Q3)
  (S)-4-amino-5-oxopentanoate + tRNA(Glu) + NADP(+) = L-glutamyl-tRNA(Glu) + NADPH + H(+) [RHEA:12344]
Step 2 of 2: glutamate-1-semialdehyde 2,1-aminomutase (EC 5.4.3.8). Genes: hemL (XpiCFBP4643_12930, A0A2S7D1Q5)
  (S)-4-amino-5-oxopentanoate = 5-aminolevulinate [RHEA:14265]

Sub-pathway: coproporphyrinogen-III from 5-aminolevulinate
Step 1 of 4: porphobilinogen synthase (EC 4.2.1.24). Genes: XpiCFBP4643_21385 (A0A2S7CU97)
  2 5-aminolevulinate = porphobilinogen + 2 H2O + H(+) [RHEA:24064]
Step 2 of 4: hydroxymethylbilane synthase (EC 2.5.1.61). Genes: hemC (XpiCFBP4643_22370, A0A2S7CRU4)
  4 porphobilinogen + H2O = hydroxymethylbilane + 4 NH4(+) [RHEA:13185]
Step 3 of 4: uroporphyrinogen-III synthase (EC 4.2.1.75). Genes: XpiCFBP4643_10545 (A0A2S7D409)
  hydroxymethylbilane = uroporphyrinogen III + H2O [RHEA:18965]
Step 4 of 4: uroporphyrinogen decarboxylase (EC 4.1.1.37). Genes: hemE (XpiCFBP4643_21670, A0A2S7CTE7)
  uroporphyrinogen III + 4 H(+) = coproporphyrinogen III + 4 CO2 [RHEA:19865]

Sub-pathway: protoporphyrinogen-IX from coproporphyrinogen-III (O2 route)
Step 1 of 1: coproporphyrinogen oxidase (EC 1.3.3.3). Genes: hemF (XpiCFBP4643_14715, A0A2S7D0Y5)
  coproporphyrinogen III + O2 + 2 H(+) = protoporphyrinogen IX + 2 CO2 + 2 H2O [RHEA:18257]

Sub-pathway: protoporphyrin-IX from protoporphyrinogen-IX
Step 1 of 1. Genes: XpiCFBP4643_04525 (A0A2S7D6F8)
  protoporphyrinogen IX + 3 A = protoporphyrin IX + 3 AH2 [RHEA:62000]

Pathway: protoporphyrin-IX biosynthesis (porphyrin-containing compound metabolism) in Xanthomonas pisi.
